Molybdopterin biosynthesis in Halopseudomonas salegens

Class: Cofactor biosynthesis. Proteins placed by automatic annotation (unreviewed entries).

Member: molybdopterin synthase (EC 2.8.1.12). Genes: SAMN05216210_1353 (A0A1H2F7Y8)
  2 [molybdopterin-synthase sulfur-carrier protein]-C-terminal-Gly-aminoethanethioate + cyclic pyranopterin phosphate + H2O = molybdopterin + 2 [molybdopterin-synthase sulfur-carrier protein]-C-terminal Gly-Gly + 2 H(+) [RHEA:26333]
Member: molybdopterin molybdotransferase (EC 2.10.1.1). Genes: SAMN05216210_1351 (A0A1H2F7S0), SAMN05216210_1848 (A0A1H2FW65)
  adenylyl-molybdopterin + molybdate = Mo-molybdopterin + AMP + H(+) [RHEA:35047]
Member: GTP 3',8-cyclase (EC 4.1.99.22). Genes: moaA (SAMN05216210_0782, A0A1H2EJG3), moaA (SAMN05216210_1339, A0A1H2F759)
  GTP + AH2 + S-adenosyl-L-methionine = (8S)-3',8-cyclo-7,8-dihydroguanosine 5'-triphosphate + 5'-deoxyadenosine + L-methionine + A + H(+) [RHEA:49576]
Member: cyclic pyranopterin monophosphate synthase (EC 4.6.1.17). Genes: moaC (SAMN05216210_1355, A0A1H2F7Q4)
  (8S)-3',8-cyclo-7,8-dihydroguanosine 5'-triphosphate = cyclic pyranopterin phosphate + diphosphate [RHEA:49580]
Other members. Genes: SAMN05216210_1354 (A0A1H2F7T8), SAMN05216210_1352 (A0A1H2F8T0), SAMN05216210_1847 (A0A1H2FW46)
